NAD(+) biosynthesis in Paracoccus sigandri

Class: Cofactor biosynthesis. Proteins placed by automatic annotation (unreviewed entries).

Sub-pathway: iminoaspartate from L-aspartate (oxidase route)
Step 1 of 1: L-aspartate oxidase (EC 1.4.3.16). Genes: D3P05_04660 (A0A419AA67)
  L-aspartate + O2 = iminosuccinate + H2O2 [RHEA:25876]

Sub-pathway: nicotinate D-ribonucleotide from nicotinate
Step 1 of 1: nicotinate phosphoribosyltransferase (EC 6.3.4.21). Genes: pncB (D3P05_21150, A0A418ZV33)
  5-phospho-alpha-D-ribose 1-diphosphate + nicotinate + ATP + H2O = nicotinate beta-D-ribonucleotide + ADP + phosphate + diphosphate [RHEA:36163]

Sub-pathway: quinolinate from L-kynurenine
Step 2 of 3: kynureninase (EC 3.7.1.3). Genes: kynU (D3P05_15345, A0A419A4D0)
  L-kynurenine + H2O = anthranilate + L-alanine + H(+) [RHEA:16813]
  3-hydroxy-L-kynurenine + H2O = 3-hydroxyanthranilate + L-alanine + H(+) [RHEA:25143]

Sub-pathway: quinolinate from iminoaspartate
Step 1 of 1: quinolinate synthase (EC 2.5.1.72). Genes: nadA (D3P05_04665, A0A419A9S3)
  iminosuccinate + dihydroxyacetone phosphate = quinolinate + phosphate + 2 H2O + H(+) [RHEA:25888]

Sub-pathway: nicotinate D-ribonucleotide from quinolinate
Step 1 of 1: nicotinate-nucleotide diphosphorylase (carboxylating) (EC 2.4.2.19). Genes: nadC (D3P05_23415, A0A418ZRS6)
  nicotinate beta-D-ribonucleotide + CO2 + diphosphate = quinolinate + 5-phospho-alpha-D-ribose 1-diphosphate + 2 H(+) [RHEA:12733]

Sub-pathway: deamido-NAD(+) from nicotinate D-ribonucleotide
Step 1 of 1: nicotinate-nucleotide adenylyltransferase (EC 2.7.7.18). Genes: nadD (D3P05_06585, A0A419A988)
  nicotinate beta-D-ribonucleotide + ATP + H(+) = deamido-NAD(+) + diphosphate [RHEA:22860]

Sub-pathway: NAD(+) from deamido-NAD(+) (L-Gln route)
Step 1 of 1: NAD(+) synthase (glutamine-hydrolyzing) (EC 6.3.5.1). Genes: nadE (D3P05_22350, A0A418ZTF3)
  deamido-NAD(+) + L-glutamine + ATP + H2O = L-glutamate + AMP + diphosphate + NAD(+) + H(+) [RHEA:24384]
